Glycine, serine and threonine metabolism in Lentilactobacillus parakefiri
Subsystem of Lactobacillus parakefiri strain OG2 (Tjmoutinho/Lactobacillus), a genome-scale metabolic model of Lentilactobacillus parakefiri. It holds 20 reactions and 39 genes.
The model file names no subsystems; reactions are grouped by the subsystem or pathway that their identifiers have in BiGG, VMH, KEGG or MetaCyc, so a group may be only a fragment of its pathway.

reaction | equation | compartment | EC | gene rule | PMID
ATP:L-aspartate 4-phosphotransferase | ATP + L-Aspartate <=> ADP + 4-Phospho-L-aspartate | cytosol | 2.7.2.4 | (152332_._4_._peg_._1279 or 152332_._4_._peg_._1533 or 152332_._4_._peg_._2408 or 152332_._4_._peg_._2772) or 152332_._4_._peg_._1438 | -
L-Aspartate-4-semialdehyde:NADP+ oxidoreductase (phosphorylating) | NADPH + H+ + 4-Phospho-L-aspartate => NADP + Phosphate + L-Aspartate4-semialdehyde | cytosol | 1.2.1.11 | 152332_._4_._peg_._2399 or 152332_._4_._peg_._2399 | -
L-Homoserine:NAD+ oxidoreductase | NAD + L-Homoserine <=> NADH + H+ + L-Aspartate4-semialdehyde | cytosol | 1.1.1.3 | (152332_._4_._peg_._1379 or 152332_._4_._peg_._2773) or (152332_._4_._peg_._1379 or 152332_._4_._peg_._2773) | -
L-Homoserine:NADP+ oxidoreductase | NADP + L-Homoserine <=> NADPH + H+ + L-Aspartate4-semialdehyde | cytosol | 1.1.1.3 | (152332_._4_._peg_._1379 or 152332_._4_._peg_._2773) or (152332_._4_._peg_._1379 or 152332_._4_._peg_._2773) | -
ATP:(R)-glycerate 3-phosphotransferase | ATP + Glycerate <=> ADP + H+ + 3-Phosphoglycerate | cytosol | 2.7.1.31 | (152332_._4_._peg_._1038 or 152332_._4_._peg_._1058 or 152332_._4_._peg_._2336 or 152332_._4_._peg_._2439) or 152332_._4_._peg_._1321 | -
3-Phospho-D-glycerate:NAD+ 2-oxidoreductase | NAD + 3-Phosphoglycerate <=> NADH + H+ + 3-Phosphonooxypyruvate | cytosol | 1.1.1.95 | 152332_._4_._peg_._1157 or 152332_._4_._peg_._1409 or 152332_._4_._peg_._2088 or 152332_._4_._peg_._680 or 152332_._4_._peg_._990 | -
3-Phosphoserine:2-oxoglutarate aminotransferase | 2-Oxoglutarate + phosphoserine <=> L-Glutamate + 3-Phosphonooxypyruvate | cytosol | 2.6.1.52 | 152332_._4_._peg_._991 | -
D-Glycerate:NADP+ 2-oxidoreductase | NADP + Glycerate <=> NADPH + H+ + Hydroxypyruvate | cytosol | 1.1.1.79, 1.1.1.81 | (152332_._4_._peg_._746 or 152332_._4_._peg_._782) or (152332_._4_._peg_._746 or 152332_._4_._peg_._782) | -
D-Glycerate:NAD+ 2-oxidoreductase | NAD + Glycerate <=> NADH + H+ + Hydroxypyruvate | cytosol | 1.1.1.26, 1.1.1.29, 1.1.1.81 | (152332_._4_._peg_._746 or 152332_._4_._peg_._782) or (152332_._4_._peg_._746 or 152332_._4_._peg_._782) or (152332_._4_._peg_._746 or 152332_._4_._peg_._782) | -
ATP:L-homoserine O-phosphotransferase | ATP + L-Homoserine <=> ADP + H+ + O-Phospho-L-homoserine | cytosol | 2.7.1.39 | 152332_._4_._peg_._2380 or 152332_._4_._peg_._2775 | -
O-phospho-L-homoserine phosphate-lyase (adding water;L-threonine-forming) | H2O + O-Phospho-L-homoserine => Phosphate + L-Threonine | cytosol | 4.2.3.1, 4.2.99.2 | 152332_._4_._peg_._2774 | -
rxn12191 | NADP + Choline <=> NADPH + H+ + Betaine aldehyde | cytosol | 1.1.1.-, 1.1.1.1 | 152332_._4_._peg_._1065 or 152332_._4_._peg_._2087 or 152332_._4_._peg_._2287 or 152332_._4_._peg_._600 or 152332_._4_._peg_._72 | -
choline dehydrogenase | NAD + Choline <=> NADH + H+ + Betaine aldehyde | cytosol | 1.1.1.1 | (152332_._4_._peg_._2208 or 152332_._4_._peg_._910) or (152332_._4_._peg_._1065 or 152332_._4_._peg_._2087 or 152332_._4_._peg_._2287 or 152332_._4_._peg_._600 or 152332_._4_._peg_._72) | -
L-cystathionine cysteine-lyase (deaminating; 2-oxobutanoate-forming) | H2O + Cystathionine => NH3 + L-Cysteine + 2-Oxobutyrate | cytosol | 4.4.1.1 | 152332_._4_._peg_._1093 or 152332_._4_._peg_._2742 | -
L-serine hydro-lyase (adding hydrogen sulfide, L-cysteine-forming) | L-Serine + H+ + H2S <=> H2O + L-Cysteine | cytosol | 4.2.1.22 | 152332_._4_._peg_._1086 | -
D-serine ammonia-lyase | D-Serine => NH3 + Pyruvate | cytosol | 4.3.1.18 | 152332_._4_._peg_._1460 | -
S-Adenosyl-L-methionine:glycine N-methyltransferase | S-Adenosyl-homocysteine + H+ + Sarcosine => S-Adenosyl-L-methionine + Glycine | cytosol | 2.1.1.156, 2.1.1.162, 2.1.1.20 | - | -
5,10-Methylenetetrahydrofolate:glycine hydroxymethyltransferase | H2O + Glycine + 5-10-Methylenetetrahydrofolate <=> L-Serine + Tetrahydrofolate | cytosol | 2.1.2.1 | 152332_._4_._peg_._1966 | -
L-serine hydro-lyase [adding 1-C-(indol-3-yl)glycerol 3-phosphate; L-tryptophan and glyceraldehyde-3-phosphate-forming] | L-Serine + Indoleglycerol phosphate => H2O + L-Tryptophan + Glyceraldehyde3-phosphate | cytosol | 4.2.1.20 | 152332_._4_._peg_._2939 and 152332_._4_._peg_._2940 | -
S-aminomethyldihydrolipoylprotein:(6S)-tetrahydrofolate aminomethyltransferase (ammonia-forming) | Tetrahydrofolate + S-Aminomethyldihydrolipoylprotein => NH3 + 5-10-Methylenetetrahydrofolate + Dihydrolipolprotein | cytosol | 2.1.2.10 | 152332_._4_._peg_._1252 | -